Organism: Eragrostis tef

Inferred computationally, by protein orthology, from the curated rice pathway; names of forms and residue numbers follow that pathway's proteins.

Steps, following the curated links (steps without a link are placed after those that make their inputs):

1. Branched-chain amino acid aminotransferase
Inputs: 2OG + L-Val
Outputs: KIV + L-Glu
Location: cytosol
Enzyme or catalyst: branched-chain-amino-acid transaminase, branched-chain-amino-acid:2-oxoglutarate transaminase activity (EC 2.6.1.42)
Where:
  2OG = 2-oxoglutarate(2-)
  L-Val = L-valine zwitterion
  KIV = 3-methyl-2-oxobutanoate
  L-Glu = L-glutamate(1-)
  branched-chain-amino-acid transaminase = any of Homologues of cytokinin-O-glucosyltransferase 2 (LOC_OS04G25800.1), Homologues of aminotransferase domain containing protein (LOC_OS04G47190.1), Homologues of aminotransferase domain containing protein (LOC_OS03G01600.1)
  Homologues of cytokinin-O-glucosyltransferase 2 (LOC_OS04G25800.1) = any of Et_1A_006785, Et_1B_011640
  Homologues of aminotransferase domain containing protein (LOC_OS04G47190.1) = any of Et_7B_054984, Et_7A_052338
  Homologues of aminotransferase domain containing protein (LOC_OS03G01600.1) = any of Et_4B_037454, Et_4A_034101
Follows, from another pathway: dihydroxy-acid dehydratase
Followed by: step 2

2. 3-methyl-2-oxobutanoate hydroxymethyltransferase
Inputs: 5,10-methylene-THF + KIV + H2O
Outputs: 2-dehydropantoate + THF
Location: cytosol
Enzyme or catalyst: Et_3B_028461, 3-methyl-2-oxobutanoate hydroxymethyltransferase activity (EC 2.1.2.11)
Where:
  5,10-methylene-THF = (6R)-5,10-methylenetetrahydrofolic acid
  2-dehydropantoate = 2-dehydropantoic acid
  THF = (6S)-5,6,7,8-tetrahydrofolate(2-)

3. Pantoate--beta-alanine ligase
Inputs: L-pantoate + b-Ala + ATP
Outputs: PanK + PPi + AMP
Location: cytosol
Enzyme or catalyst: Homologues of pantoate--beta-alanine ligase (LOC_OS03G63490.1), pantoate-beta-alanine ligase activity (EC 6.3.2.1)
Where:
  L-pantoate = (R)-pantoate
  b-Ala = beta-alanine zwitterion
  PanK = (R)-pantothenate
  Homologues of pantoate--beta-alanine ligase (LOC_OS03G63490.1) = any of Et_4A_034393, Et_4B_038519
Leads on, in another pathway, to: Pantothenate kinase

Members (9): Et_1A_006785, Et_1B_011640, Et_3B_028461, Et_4A_034101, Et_4A_034393, Et_4B_037454, Et_4B_038519, Et_7A_052338, Et_7B_054984

Pathway: Pantothenate biosynthesis I
Plant Reactome R-ETE-1119496; GO: pantothenate biosynthetic process (GO:0015940)

Parent pathway: Cofactor biosyntheses